Organism: Hordeum vulgare
Source: MapMan bin assignment (PLAZA 5.0)

Genes assigned to this bin (4):
Horvu_MOREX_7H01G656100 Horvu_MOREX_2H01G475400 Horvu_MOREX_6H01G346500 Horvu_MOREX_6H01G299000

MapMan bin: External stimuli response > light > UV-A/blue light > cryptochrome-mediated photoperception > cryptochrome photoreceptor (CRY)
Identifier: 26.1.2.1.1
Parent bin: External stimuli response > light > UV-A/blue light > cryptochrome-mediated photoperception
